Carbohydrate-active enzymes of one genome, by CAZy family (locus or protein name [GenBank protein]).
Glycoside Hydrolases (GH) in 13 proteins; GlycosylTransferases (GT) in 60 proteins; Carbohydrate Esterases (CE) in 2 proteins; Carbohydrate-Binding Modules (CBM) in 3 proteins

GH3 (1): AWY79_15430 [AMK12391.1]
GH23 (3): AWY79_00190 [AMK09637.1]; AWY79_10290 [AMK11475.1]; AWY79_02415 [AMK10047.1]
GH23+CBM50 (1): AWY79_04470 [AMK10423.1]
GH23+CBM50+CBM50+CBM50 (1): AWY79_03130 [AMK12900.1]
GH57 (1): AWY79_16360 [AMK12562.1]
GH65 (1): AWY79_06130 [AMK10716.1]
GH102 (2): AWY79_10490 [AMK11514.1]; AWY79_14000 [AMK12142.1]
GH103 (1): AWY79_10675 [AMK11548.1]
GH133 (1): AWY79_16350 [AMK12560.1]
GHnc (1): AWY79_15765 [AMK12452.1]
GT1 (2): AWY79_02730 [AMK10106.1]; AWY79_01765 [AMK09928.1]
GT2 (19): AWY79_07975 [AMK11054.1]; AWY79_13580 [AMK12064.1]; AWY79_02565 [AMK10076.1]; AWY79_02485 [AMK10060.1]; AWY79_14385 [AMK12214.1]; AWY79_15320 [AMK12374.1]; AWY79_15110 [AMK12336.1]; AWY79_15545 [AMK12413.1]; AWY79_08315 (fragment) [AMK12957.1]; AWY79_00645 [AMK09716.1]; AWY79_10685 [AMK11550.1]; AWY79_10405 [AMK11498.1]; AWY79_02570 [AMK10077.1]; AWY79_09285 [AMK11296.1]; AWY79_02055 [AMK09981.1]; AWY79_04915 [AMK10504.1]; AWY79_11370 [AMK11672.1]; AWY79_02495 [AMK10062.1]; AWY79_09985 [AMK11421.1]
GT2+GT4 (1): AWY79_02505 [AMK10064.1]
GT3+GT35 (1): AWY79_16365 [AMK12563.1]
GT4 (19): AWY79_03825 [AMK10307.1]; AWY79_00650 [AMK09717.1]; AWY79_14380 [AMK13012.1]; AWY79_07920 [AMK11043.1]; AWY79_02380 (fragment) [AMK10041.1]; AWY79_01770 [AMK09929.1]; AWY79_09265 (fragment) [AMK11292.1]; AWY79_16355 [AMK12561.1]; AWY79_01735 [AMK09922.1]; AWY79_02740 [AMK10108.1]; AWY79_09270 (fragment) [AMK11293.1]; AWY79_10280 [AMK11473.1]; AWY79_09260 [AMK11291.1]; AWY79_10680 [AMK11549.1]; AWY79_01830 [AMK09940.1]; AWY79_02195 [AMK10008.1]; AWY79_12305 [AMK11841.1]; AWY79_10005 [AMK11425.1]; AWY79_09275 [AMK11294.1]
GT9 (5): AWY79_10390 [AMK11495.1]; AWY79_01355 [AMK09849.1]; AWY79_10265 [AMK11471.1]; AWY79_11985 [AMK11783.1]; AWY79_00055 [AMK09610.1]
GT19 (1): AWY79_15315 [AMK12373.1]
GT20 (1): AWY79_17770 [AMK12818.1]
GT28 (1): AWY79_05860 [AMK12936.1]
GT30 (1): AWY79_14835 [AMK12290.1]
GT51 (1): AWY79_09490 [AMK11330.1]
GT83 (1): AWY79_15300 [AMK12372.1]
GT107+GT107 (1): AWY79_07910 [AMK11041.1]
GT119 (2): AWY79_05865 [AMK12937.1]; AWY79_01310 [AMK09840.1]
GTnc (2): AWY79_07905 [AMK11040.1]; AWY79_07925 [AMK11044.1]
CE11 (2): AWY79_07985 (fragment) [AMK11056.1]; AWY79_11045 [AMK11613.1]
CBM48 (1): AWY79_06760 [AMK10826.1]

The entry described above is Pseudodesulfovibrio indicus J2.